One subsystem of 16bestgem Fragilariopsis cylindrus, a genome-scale metabolic model of Fragilariopsis cylindrus: 3 reactions and 9 genes.

1. 3,4-Dihydroxyphenylacetaldehyde:NAD+ oxidoreductase
   3,4-dihydroxyphenylacetaldehyde + NAD+ + H2O => 2 H+ + (3,4-dihydroxyphenyl)acetate + NADH  (cytosol)
   Genes: (FRACYDRAFT_179519) or (FRACYDRAFT_208181) or (FRACYDRAFT_184125) or (FRACYDRAFT_211730) or (FRACYDRAFT_167310) or (FRACYDRAFT_178356)

2. S-Adenosyl-L-methionine:catechol O-methyltransferase
   S-adenosyl-L-methionine + (3,4-dihydroxyphenyl)acetate => H+ + homovanillate + S-adenosyl-L-homocysteine  (cytosol)
   Genes: (FRACYDRAFT_214290) or (FRACYDRAFT_196067 and FRACYDRAFT_268190)

3. S-Adenosyl-L-methionine:catechol O-methyltransferase
   S-adenosyl-L-methionine + dopamine => H+ + S-adenosyl-L-homocysteine + 3-methoxytyramine  (cytosol)
   Genes: (FRACYDRAFT_214290) or (FRACYDRAFT_196067 and FRACYDRAFT_268190)

Genes: FRACYDRAFT_179519, FRACYDRAFT_208181, FRACYDRAFT_184125, FRACYDRAFT_211730, FRACYDRAFT_167310, FRACYDRAFT_178356, FRACYDRAFT_214290, FRACYDRAFT_196067, FRACYDRAFT_268190

Subsystem: dopamine degradation